LPS lipid A biosynthesis in Anaerobranca californiensis DSM 14826

Class: Bacterial outer membrane biogenesis. Proteins placed by automatic annotation (unreviewed entries).

Member: UDP-N-acetylglucosamine diphosphorylase (EC 2.7.7.23); glucosamine-1-phosphate N-acetyltransferase (EC 2.3.1.157). Genes: glmU (SAMN02745227_01458, A0A1M6PJ94)
  N-acetyl-alpha-D-glucosamine 1-phosphate + UTP + H(+) = UDP-N-acetyl-alpha-D-glucosamine + diphosphate [RHEA:13509]
  alpha-D-glucosamine 1-phosphate + acetyl-CoA = N-acetyl-alpha-D-glucosamine 1-phosphate + CoA + H(+) [RHEA:13725]
